Organism: Chiayiivirga flava. Proteins placed by automatic annotation (unreviewed entries).

Sub-pathway: AMP from IMP
Step 1 of 2: adenylosuccinate synthase (EC 6.3.4.4). Genes: purA (HNQ52_000613, A0A7W8FY72)
  IMP + L-aspartate + GTP = N(6)-(1,2-dicarboxyethyl)-AMP + GDP + phosphate + 2 H(+) [RHEA:15753]
Step 2 of 2: adenylosuccinate lyase (EC 4.3.2.2). Genes: HNQ52_000181 (A0A7W8D2A7)
  N(6)-(1,2-dicarboxyethyl)-AMP = fumarate + AMP [RHEA:16853]
  (2S)-2-[5-amino-1-(5-phospho-beta-D-ribosyl)imidazole-4-carboxamido]succinate = 5-amino-1-(5-phospho-beta-D-ribosyl)imidazole-4-carboxamide + fumarate [RHEA:23920]

Pathway: AMP biosynthesis via de novo pathway (purine metabolism) in Chiayiivirga flava.
